Organism: Rhodopila globiformis. Proteins placed by automatic annotation (unreviewed entries).

Sub-pathway: pyridoxal 5'-phosphate from pyridoxine 5'-phosphate
Step 1 of 1: pyridoxal 5'-phosphate synthase (EC 1.4.3.5). Genes: pdxH (CCS01_11390, A0A2S6NIB4)
  pyridoxine 5'-phosphate + O2 = pyridoxal 5'-phosphate + H2O2 [RHEA:15149]
  pyridoxamine 5'-phosphate + O2 + H2O = pyridoxal 5'-phosphate + H2O2 + NH4(+) [RHEA:15817]

Pathway: pyridoxal 5'-phosphate salvage (cofactor metabolism) in Rhodopila globiformis.
